beta-Alanine metabolism - Streptomyces griseoincarnatus
KEGG pathway sgro00410
Organism: Streptomyces griseoincarnatus (Prokaryotes > Bacteria > Actinomycetota > Streptomyces)
Projected from a reference pathway through KEGG orthologs, so not all of it need apply to this organism.
Class: Metabolism > Metabolism of other amino acids

Reactions
- Propenoyl-CoA <=> 3-Hydroxypropionyl-CoA. 3-Hydroxypropionyl-CoA <=> Propenoyl-CoA + H2O (R03045, EC 4.2.1.17). Catalysed by enoyl-CoA hydratase: UBV09_23795; 3-hydroxyacyl-CoA dehydrogenase / enoyl-CoA hydratase / 3-hydroxybutyryl-CoA epimerase: UBV09_29595.
- 3-Oxopropanoate => Acetyl-CoA. 3-Oxopropanoate + CoA + NAD+ <=> Acetyl-CoA + CO2 + NADH + H+ (R00705, EC 1.2.1.18, 1.2.1.27). Catalysed by malonate-semialdehyde dehydrogenase (acetylating) / methylmalonate-semialdehyde dehydrogenase: mmsA (UBV09_11875).
- 3-Oxopropanoate => Acetyl-CoA. 3-Oxopropanoate + CoA + NADP+ <=> Acetyl-CoA + CO2 + NADPH + H+ (R00706, EC 1.2.1.18). Catalysed by malonate-semialdehyde dehydrogenase (acetylating) / methylmalonate-semialdehyde dehydrogenase: mmsA.
- beta-Alanine <=> 3-Oxopropanoate. beta-Alanine + 2-Oxoglutarate <=> 3-Oxopropanoate + L-Glutamate (R00908, EC 2.6.1.19, 2.6.1.55). Catalysed by 4-aminobutyrate aminotransferase: UBV09_28205; 4-aminobutyrate aminotransferase / (S)-3-amino-2-methylpropionate transaminase / 5-aminovalerate transaminase: gabT (UBV09_24705); taurine---2-oxoglutarate transaminase: UBV09_17935.
- beta-Alanine => Pantothenate. ATP + (R)-Pantoate + beta-Alanine <=> AMP + Diphosphate + Pantothenate (R02473, EC 6.3.2.1). Catalysed by pantoate--beta-alanine ligase: panC (UBV09_18690).
- L-Aspartate => beta-Alanine. L-Aspartate <=> beta-Alanine + CO2 (R00489, EC 4.1.1.11, 4.1.1.15). Catalysed by aspartate 1-decarboxylase: panD (UBV09_30705); glutamate decarboxylase: UBV09_18550.
- 5,6-Dihydrouracil <=> 3-Ureidopropionate. 5,6-Dihydrouracil + H2O <=> 3-Ureidopropionate (R02269, EC 3.5.2.2). Catalysed by dihydropyrimidinase: hydA (UBV09_28220).
- 3-Ureidopropionate <=> beta-Alanine. 3-Ureidopropionate + H2O <=> beta-Alanine + CO2 + Ammonia (R00905, EC 3.5.1.6). Catalysed by beta-ureidopropionase: UBV09_28200, UBV09_28215; beta-ureidopropionase / N-carbamoyl-L-amino-acid hydrolase: UBV09_13560.
- 3-Aminopropanal => beta-Alanine. 3-Aminopropanal + NAD+ + H2O <=> beta-Alanine + NADH + H+ (R00904, EC 1.2.1.3). Catalysed by aldehyde dehydrogenase (NAD+): UBV09_06810, UBV09_18540, UBV09_21270.
- 4-Aminobutyraldehyde => 4-Aminobutanoate. 4-Aminobutyraldehyde + NAD+ + H2O <=> 4-Aminobutanoate + NADH + H+ (R02549, EC 1.2.1.3). Catalysed by aldehyde dehydrogenase (NAD+): UBV09_06810, UBV09_18540, UBV09_21270.
